Organism: Rattus norvegicus (translated from human by orthology)
Evidence: text mining, prediction, high-throughput screens or automatic expansion of pathway diagrams; not curated as such by hand

Text-mined or predicted regulation:
- Transcription factors without a cited paper, each regulates transcription of [this gene product]: A0A8I5ZMQ8, Ets1, Hnf4a, Mitf [PAZAR, DoRothEA confidence D]; E2f4 [ENCODE-proximal, PAZAR, DoRothEA confidence D]

Target: Fancl
Identifier: D3ZAU3